Sulfur metabolism - Subtercola endophyticus
KEGG pathway suba00920
Organism: Subtercola endophyticus (Prokaryotes > Bacteria > Actinomycetota > Subtercola)
Projected from a reference pathway through KEGG orthologs, so not all of it need apply to this organism.
Class: Metabolism > Energy metabolism

Cysteine biosynthesis, serine => cysteine (module M00021, complete in this genome)
(1) L-Serine => O-Acetyl-L-serine. L-Serine + Acetyl-CoA <=> O-Acetyl-L-serine + CoA (R00586, EC 2.3.1.30). Catalysed by serine O-acetyltransferase: cysE (LQ955_04240).
(2) O-Acetyl-L-serine + Hydrogen sulfide => L-Cysteine. O-Acetyl-L-serine + Hydrogen sulfide <=> L-Cysteine + Acetate (R00897, EC 2.5.1.47). Catalysed by cysteine synthase: cysK (LQ955_04245).

Further reactions
  O-Succinyl-L-homoserine + Hydrogen sulfide => Succinate + L-Homocysteine. O-Succinyl-L-homoserine + Hydrogen sulfide <=> L-Homocysteine + Succinate (R01288, EC 2.5.1.48). Catalysed by cystathionine gamma-synthase: LQ955_13010.
  Thiosulfate => Sulfite. Thiosulfate + Cyanide ion <=> Sulfite + Thiocyanate (R01931, EC 2.8.1.1). Catalysed by thiosulfate/3-mercaptopyruvate sulfurtransferase: LQ955_05650, LQ955_14900.
  L-Homoserine => O-Succinyl-L-homoserine. Succinyl-CoA + L-Homoserine <=> CoA + O-Succinyl-L-homoserine (R01777, EC 2.3.1.46). Catalysed by homoserine O-acetyltransferase/O-succinyltransferase: LQ955_04345.
  Alkanesulfonate => Sulfite. Alkanesulfonate + Reduced FMN + Oxygen <=> Aldehyde + FMN + Sulfite + H2O (R07210, EC 1.14.14.5). Catalysed by FMN reductase: LQ955_00005, LQ955_07325; alkanesulfonate monooxygenase: LQ955_14865, LQ955_19500.
  Dimethyl sulfone => Methanesulfonic acid. Dimethyl sulfone + 2 Reduced FMN + 2 Oxygen <=> Methanesulfonic acid + Formaldehyde + 2 FMN + 2 H2O (R10203, EC 1.14.14.35). Catalysed by dimethylsulfone monooxygenase: LQ955_19580.
  Methanesulfonic acid => Sulfite. Methanesulfonic acid + Reduced FMN + Oxygen <=> FMN + Sulfite + H2O + Formaldehyde (R10206, EC 1.14.14.34, 1.14.14.5). Catalysed by FMN reductase: LQ955_00005, LQ955_07325; alkanesulfonate monooxygenase: LQ955_14865, LQ955_19500.

Modules complete in this genome
  Cysteine biosynthesis, serine => cysteine (M00021)
